A KEGG organism pathway
Organism: Flammeovirga yaeyamensis (Prokaryotes > Bacteria > Bacteroidota > Flammeovirga)
Genes are placed on KEGG's reference pathway by orthology. The organism may not use every step.

Reaction sequence 1:
(1) L-Aspartate => 4-Phospho-L-aspartate. ATP + L-Aspartate <=> ADP + 4-Phospho-L-aspartate (R00480, EC 2.7.2.4). Catalysed by aspartate kinase: KMW28_09710, KMW28_09810; bifunctional aspartokinase / homoserine dehydrogenase 1: thrA (KMW28_20175).
(2) 4-Phospho-L-aspartate => L-Aspartate 4-semialdehyde. L-Aspartate 4-semialdehyde + Orthophosphate + NADP+ <=> 4-Phospho-L-aspartate + NADPH + H+ (R02291, EC 1.2.1.11). Catalysed by aspartate-semialdehyde dehydrogenase: KMW28_03090.
(3) L-Aspartate 4-semialdehyde <=> L-Homoserine. L-Homoserine + NAD+ <=> L-Aspartate 4-semialdehyde + NADH + H+ (R01773, EC 1.1.1.3). Catalysed by bifunctional aspartokinase / homoserine dehydrogenase 1: thrA. Alternatively: L-Homoserine + NADP+ <=> L-Aspartate 4-semialdehyde + NADPH + H+ (R01775, EC 1.1.1.3). Catalysed by bifunctional aspartokinase / homoserine dehydrogenase 1: thrA.
(4) L-Homoserine => O-Phospho-L-homoserine. ATP + L-Homoserine <=> ADP + O-Phospho-L-homoserine (R01771, EC 2.7.1.39). Catalysed by homoserine kinase: KMW28_20170.
(5) O-Phospho-L-homoserine => L-Threonine. O-Phospho-L-homoserine + H2O <=> L-Threonine + Orthophosphate (R01466, EC 4.2.3.1). Catalysed by threonine synthase: thrC (KMW28_18770).

Reaction sequence 2:
(1) Glycine + Lipoylprotein <=> [Protein]-S8-aminomethyldihydrolipoyllysine + CO2 (R03425, EC 1.4.4.2). Catalysed by glycine cleavage system P protein (glycine dehydrogenase): gcvP (KMW28_15855).
(2) [Protein]-S8-aminomethyldihydrolipoyllysine + Tetrahydrofolate <=> Dihydrolipoylprotein + 5,10-Methylenetetrahydrofolate + Ammonia (R04125, EC 2.1.2.10). Catalysed by glycine cleavage system T protein (aminomethyltransferase): gcvT (KMW28_09560).
(3) Dihydrolipoylprotein => Lipoylprotein. Dihydrolipoylprotein + NAD+ <=> Lipoylprotein + NADH + H+ (R03815, EC 1.8.1.4). Catalysed by dihydrolipoyl dehydrogenase: lpdA (KMW28_08995), lpdA (KMW28_19370).
(4) From the substrate of step 2: Glycine + Tetrahydrofolate => Ammonia + 5,10-Methylenetetrahydrofolate. Glycine + Tetrahydrofolate + NAD+ <=> 5,10-Methylenetetrahydrofolate + Ammonia + CO2 + NADH + H+ (R01221, EC 1.4.1.27). Catalysed by glycine cleavage system P protein (glycine dehydrogenase): gcvP; dihydrolipoyl dehydrogenase: lpdA; glycine cleavage system T protein (aminomethyltransferase): gcvT; glycine cleavage system H protein: gcvH (KMW28_19745).

Reaction sequence 3 (genes listed for only part of it):
(1) 3-Phospho-D-glycerate <=> 3-Phosphonooxypyruvate. 3-Phospho-D-glycerate + NAD+ <=> 3-Phosphonooxypyruvate + NADH + H+ (R01513, EC 1.1.1.95). Catalysed by D-3-phosphoglycerate dehydrogenase / 2-oxoglutarate reductase: KMW28_02900, serA (KMW28_07830).
(2) 3-Phosphonooxypyruvate <=> O-Phospho-L-serine. O-Phospho-L-serine + 2-Oxoglutarate <=> 3-Phosphonooxypyruvate + L-Glutamate (R04173, EC 2.6.1.52). Catalysed by phosphoserine aminotransferase: KMW28_08770.
(3) O-Phospho-L-serine => L-Serine. Reaction R00582. No gene is listed for this step.

Further reactions:
Glycine <=> L-Serine. 5,10-Methylenetetrahydrofolate + Glycine + H2O <=> Tetrahydrofolate + L-Serine (R00945, EC 2.1.2.1). Catalysed by glycine hydroxymethyltransferase: KMW28_20280.
L-Serine => Pyruvate. L-Serine <=> Pyruvate + Ammonia (R00220, EC 4.3.1.17, 4.3.1.19). Catalysed by L-serine dehydratase: sdaAB (KMW28_10740), sdaAA (KMW28_18395); threonine dehydratase: ilvA (KMW28_15770).
L-Serine + L-Homocysteine => L-Cystathionine. L-Serine + L-Homocysteine <=> L-Cystathionine + H2O (R01290, EC 4.2.1.22). Catalysed by cystathionine beta-synthase: KMW28_00265.
L-2,4-Diaminobutanoate => 1,3-Diaminopropane. L-2,4-Diaminobutanoate <=> 1,3-Diaminopropane + CO2 (R07650, EC 4.1.1.86). Catalysed by L-2,4-diaminobutyrate decarboxylase: KMW28_17315.
L-Threonine <=> Glycine. L-Threonine <=> Glycine + Acetaldehyde (R00751, EC 4.1.2.48). Catalysed by threonine aldolase: KMW28_02205.
Glycine <=> L-2-Amino-3-oxobutanoic acid. Acetyl-CoA + Glycine <=> CoA + L-2-Amino-3-oxobutanoic acid (R00371, EC 2.3.1.29). Catalysed by glycine C-acetyltransferase: KMW28_10580, kbl (KMW28_22290).
Aminoacetone => Methylglyoxal. Aminoacetone + H2O + Oxygen <=> Methylglyoxal + Ammonia + Hydrogen peroxide (R02529, EC 1.4.3.4). Catalysed by monoamine oxidase: KMW28_10265.
Glycine <=> L-Allothreonine. L-Allothreonine <=> Glycine + Acetaldehyde (R06171, EC 4.1.2.48). Catalysed by threonine aldolase: KMW28_02205.
L-Allothreonine => L-2-Amino-3-oxobutanoic acid. L-Allothreonine + NADP+ <=> L-2-Amino-3-oxobutanoic acid + NADPH + H+ (R10851, EC 1.1.1.381). Catalysed by 3-hydroxy acid dehydrogenase / malonic semialdehyde reductase: KMW28_16060.
L-Threonine => 2-Oxobutanoate. L-Threonine <=> 2-Oxobutanoate + Ammonia (R00996, EC 4.3.1.19). Catalysed by threonine dehydratase: ilvA.
L-Threonine => L-2-Amino-3-oxobutanoic acid. L-Threonine + NAD+ <=> L-2-Amino-3-oxobutanoic acid + NADH + H+ (R01465, EC 1.1.1.103). Catalysed by threonine 3-dehydrogenase: tdh (KMW28_22285).
L-Serine => L-Cysteine. L-Serine + Hydrogen sulfide <=> L-Cysteine + H2O (R00891, EC 4.2.1.22). Catalysed by cystathionine beta-synthase: KMW28_00265.
L-Serine => Phosphatidylserine. CDP-diacylglycerol + L-Serine <=> CMP + Phosphatidylserine (R01800, EC 2.7.8.8). Catalysed by CDP-diacylglycerol---serine O-phosphatidyltransferase: pssA (KMW28_10855).
L-Serine => L-Tryptophan. L-Serine + Indoleglycerol phosphate <=> L-Tryptophan + D-Glyceraldehyde 3-phosphate + H2O (R02722, EC 4.2.1.20). Catalysed by tryptophan synthase alpha chain: KMW28_03165; tryptophan synthase beta chain: trpB (KMW28_18830).
D-Glycerate => 2-Phospho-D-glycerate. D-Glycerate + ATP <=> 2-Phospho-D-glycerate + ADP (R08572, EC 2.7.1.165). Catalysed by glycerate 2-kinase: KMW28_11110.
2-Phospho-D-glycerate <=> 3-Phospho-D-glycerate (R01518, EC 5.4.2.12). Catalysed by 2,3-bisphosphoglycerate-independent phosphoglycerate mutase: gpmI (KMW28_18505).

Compounds on the reference map, across all species:
CO2; Ammonia; Pyruvate; Glycine; Glyoxylate; L-Aspartate; L-Serine; L-Tryptophan; L-Cysteine; Tetrahydrofolate; 2-Oxobutanoate; Choline; 5,10-Methylenetetrahydrofolate; Hydroxypyruvate; L-Threonine; 3-Phospho-D-glycerate; Sarcosine; D-Glycerate; L-Homoserine; Creatine; 5-Aminolevulinate; L-Aspartate 4-semialdehyde; Methylglyoxal; Betaine aldehyde; Guanidinoacetate; 2-Phospho-D-glycerate; Betaine; D-Serine; 1,3-Diaminopropane; O-Phospho-L-serine; N,N-Dimethylglycine; O-Phospho-L-homoserine; [Protein]-S8-aminomethyldihydrolipoyllysine; Aminoacetone; Lipoylprotein; L-Cystathionine; Phosphatidylserine; Dihydrolipoylprotein; 4-Phospho-L-aspartate; (R)-1-Aminopropan-2-ol; 3-Phosphonooxypyruvate; L-2,4-Diaminobutanoate; L-2-Amino-3-oxobutanoic acid; L-Allothreonine; Ectoine; N(gamma)-Acetyldiaminobutyrate; 5-Hydroxyectoine; N(alpha)-Acetyl-L-2,4-diaminobutyrate

This pathway is Glycine, serine and threonine metabolism - Flammeovirga yaeyamensis.
KEGG pathway fya00260
Class: Metabolism > Amino acid metabolism

Serine is derived from 3-phospho-D-glycerate, an intermediate of glycolysis, and glycine is derived from serine. Threonine is an essential amino acid, which animals cannot synthesize. In bacteria and plants, threonine is derived from aspartate.

Modules complete in this genome:
Threonine biosynthesis, aspartate => homoserine => threonine (M00018)
Glycine cleavage system (M00621)

Related pathways:
Glycolysis / Gluconeogenesis; Citrate cycle (TCA cycle); Purine metabolism; Alanine, aspartate and glutamate metabolism; Cysteine and methionine metabolism; Valine, leucine and isoleucine biosynthesis; Lysine biosynthesis; Arginine and proline metabolism; Cyanoamino acid metabolism; D-Amino acid metabolism; Glycerophospholipid metabolism; Sphingolipid metabolism; Pyruvate metabolism; Glyoxylate and dicarboxylate metabolism; Propanoate metabolism; Methane metabolism; Porphyrin metabolism; Sulfur metabolism
